# beta-Alanine metabolism - Phyllostomus discolor (pale spear-nosed bat)
KEGG pathway pdic00410
Organism: Phyllostomus discolor (pale spear-nosed bat) (Eukaryotes > Animals > Mammals > Chiroptera)
Genes are placed on KEGG's reference pathway by orthology. The organism may not use every step.
Class: Metabolism > Metabolism of other amino acids

[Pyrimidine degradation, uracil => beta-alanine, thymine => 3-aminoisobutanoate (module M00046, complete in this genome)]
1. Uracil <=> 5,6-Dihydrouracil. 5,6-Dihydrouracil + NADP+ <=> Uracil + NADPH + H+ (R00978, EC 1.3.1.2). Catalysed by dihydropyrimidine dehydrogenase (NADP+): DPYD (114489423).
2. 5,6-Dihydrouracil <=> 3-Ureidopropionate. 5,6-Dihydrouracil + H2O <=> 3-Ureidopropionate (R02269, EC 3.5.2.2). Catalysed by dihydropyrimidinase: DPYS (114514635).
3. 3-Ureidopropionate <=> beta-Alanine. 3-Ureidopropionate + H2O <=> beta-Alanine + CO2 + Ammonia (R00905, EC 3.5.1.6). Catalysed by beta-ureidopropionase: UPB1 (114509840).
4. New starting compound: Thymine => (R)-5,6-Dihydrothymine. (R)-5,6-Dihydrothymine + NADP+ <=> Thymine + NADPH + H+ (R01415, EC 1.3.1.2). Catalysed by dihydropyrimidine dehydrogenase (NADP+): DPYD.
5. (R)-5,6-Dihydrothymine => (R)-3-Ureidoisobutyrate. (R)-5,6-Dihydrothymine + H2O <=> (R)-3-Ureidoisobutyrate (R03055, EC 3.5.2.2). Catalysed by dihydropyrimidinase: DPYS.
6. (R)-3-Ureidoisobutyrate => (R)-3-Amino-2-methylpropanoate. (R)-3-Ureidoisobutyrate + H2O <=> (R)-3-Amino-2-methylpropanoate + CO2 + Ammonia (R04666, EC 3.5.1.6). Catalysed by beta-ureidopropionase: UPB1.

[Malonate semialdehyde pathway, propanoyl-CoA => acetyl-CoA (module M00013, partly present)]
1. Propanoyl-CoA <=> Propenoyl-CoA. Electron-transferring flavoprotein + Propanoyl-CoA <=> Reduced electron-transferring flavoprotein + Propenoyl-CoA (R04432, EC 1.3.8.1). Catalysed by butyryl-CoA dehydrogenase: ACADS (114510054). Alternatively: Propanoyl-CoA + Oxygen <=> Propenoyl-CoA + Hydrogen peroxide (R12356, EC 1.3.3.6). Catalysed by acyl-CoA oxidase: ACOX3 (114489947), 114489962, ACOX1 (114502704).
2. Propenoyl-CoA <=> 3-Hydroxypropionyl-CoA. 3-Hydroxypropionyl-CoA <=> Propenoyl-CoA + H2O (R03045, EC 4.2.1.17). Catalysed by enoyl-CoA hydratase: ECHS1 (114497264); enoyl-CoA hydratase / 3-hydroxyacyl-CoA dehydrogenase / 3,2-trans-enoyl-CoA isomerase: EHHADH (114490871); enoyl-CoA hydratase / long-chain 3-hydroxyacyl-CoA dehydrogenase: HADHA (114500082).
3. 3-Hydroxypropionyl-CoA <=> 3-Hydroxypropanoate. 3-Hydroxypropanoate + CoA <=> 3-Hydroxypropionyl-CoA + H2O (R03158, EC 3.1.2.4). Catalysed by 3-hydroxyisobutyryl-CoA hydrolase: HIBCH (114494804).
4. 3-Hydroxypropanoate <=> 3-Oxopropanoate. Reaction R01608. No gene is listed for this step.
5. 3-Oxopropanoate => Acetyl-CoA. 3-Oxopropanoate + CoA + NAD+ <=> Acetyl-CoA + CO2 + NADH + H+ (R00705, EC 1.2.1.18, 1.2.1.27). Catalysed by malonate-semialdehyde dehydrogenase (acetylating) / methylmalonate-semialdehyde dehydrogenase: ALDH6A1 (114492262). Alternatively: 3-Oxopropanoate + CoA + NADP+ <=> Acetyl-CoA + CO2 + NADPH + H+ (R00706, EC 1.2.1.18). Catalysed by malonate-semialdehyde dehydrogenase (acetylating) / methylmalonate-semialdehyde dehydrogenase: ALDH6A1.

[Further reactions]
  beta-Alanine <=> 3-Oxopropanoate. beta-Alanine + 2-Oxoglutarate <=> 3-Oxopropanoate + L-Glutamate (R00908, EC 2.6.1.19). Catalysed by 4-aminobutyrate aminotransferase / (S)-3-amino-2-methylpropionate transaminase: 114498673.
  beta-Alanine <=> beta-Alanyl-L-lysine. ATP + L-Lysine + beta-Alanine <=> ADP + Orthophosphate + beta-Alanyl-L-lysine (R00910, EC 6.3.2.11). Catalysed by carnosine synthase: CARNS1 (114500896).
  beta-Alanine => beta-Alanyl-L-arginine. ATP + L-Arginine + beta-Alanine <=> ADP + Orthophosphate + beta-Alanyl-L-arginine (R00912, EC 6.3.2.11). Catalysed by carnosine synthase: CARNS1.
  beta-Alanine => Carnosine. ATP + L-Histidine + beta-Alanine <=> ADP + Orthophosphate + Carnosine (R01164, EC 6.3.2.11). Catalysed by carnosine synthase: CARNS1.
  Carnosine => beta-Alanine + L-Histidine. Carnosine + H2O <=> beta-Alanine + L-Histidine (R01166, EC 3.4.13.18, 3.4.13.20). Catalysed by beta-Ala-His dipeptidase: 114506599, 114506601; cytosolic nonspecific dipeptidase: CNDP2 (114506625).
  beta-Alanine => beta-Alanyl-N(pi)-methyl-L-histidine. ATP + N(pi)-Methyl-L-histidine + beta-Alanine <=> ADP + Orthophosphate + beta-Alanyl-N(pi)-methyl-L-histidine (R03286, EC 6.3.2.11). Catalysed by carnosine synthase: CARNS1.
  beta-Alanyl-N(pi)-methyl-L-histidine => beta-Alanine. beta-Alanyl-N(pi)-methyl-L-histidine + H2O <=> beta-Alanine + N(pi)-Methyl-L-histidine (R03288, EC 3.4.13.20). Catalysed by beta-Ala-His dipeptidase: 114506599, 114506601.
  L-Aspartate => beta-Alanine. L-Aspartate <=> beta-Alanine + CO2 (R00489, EC 4.1.1.11, 4.1.1.15). Catalysed by glutamate decarboxylase: GAD2 (114492482), GAD1 (114494228); sulfinoalanine decarboxylase / aspartate 1-decarboxylase: GADL1 (114501887), CSAD (114513609).
  Malonyl-CoA => Acetyl-CoA. Malonyl-CoA <=> Acetyl-CoA + CO2 (R00233, EC 4.1.1.9). Catalysed by malonyl-CoA decarboxylase: MLYCD (114488311).
  Spermine => Spermidine + 3-Aminopropanal. Spermine + Oxygen + H2O <=> Spermidine + 3-Aminopropanal + Hydrogen peroxide (R09076, EC 1.5.3.16). Catalysed by spermine oxidase: SMOX (114506385).
  3-Aminopropanal => beta-Alanine. 3-Aminopropanal + NAD+ + H2O <=> beta-Alanine + NADH + H+ (R00904, EC 1.2.1.3, 1.2.1.5). Catalysed by aldehyde dehydrogenase (NAD+): ALDH1B1 (114499240), ALDH2 (114509749), ALDH16A1 (114511224), ALDH3A2 (114515124); aldehyde dehydrogenase (NAD(P)+): ALDH3B1 (114499733), 114499950, ALDH3A1 (114515386); aldehyde dehydrogenase family 9 member A1: ALDH9A1 (114512161); aldehyde dehydrogenase family 7 member A1: ALDH7A1 (114506858).
  4-Aminobutyraldehyde => 4-Aminobutanoate. 4-Aminobutyraldehyde + NAD+ + H2O <=> 4-Aminobutanoate + NADH + H+ (R02549, EC 1.2.1.3). Catalysed by aldehyde dehydrogenase (NAD+): ALDH1B1, ALDH2, ALDH16A1, ALDH3A2; aldehyde dehydrogenase family 9 member A1: ALDH9A1; aldehyde dehydrogenase family 7 member A1: ALDH7A1.
  1,3-Diaminopropane => 3-Aminopropanal. 1,3-Diaminopropane + Oxygen + H2O <=> 3-Aminopropanal + Ammonia + Hydrogen peroxide (R03139, EC 1.4.3.21). Catalysed by primary-amine oxidase: 114502841.

[Modules complete in this genome]
  Pyrimidine degradation, uracil => beta-alanine, thymine => 3-aminoisobutanoate (M00046)
